Organism: Arabidopsis thaliana
Source: MapMan bin assignment (PLAZA 5.0)

Genes assigned to this bin (4):
PLP8, PLP9, pPLAIIIbeta, PLP6

MapMan bin: Lipid metabolism > lipid degradation > phospholipase activities > phospholipase A2 activities > phospholipase A2 (pPLA2-III)
Identifier: 5.7.2.2.4
Parent bin: Lipid metabolism > lipid degradation > phospholipase activities > phospholipase A2 activities
